IMP biosynthesis via salvage pathway in Musa acuminata subsp. malaccensis

Class: Purine metabolism. Proteins placed by automatic annotation (unreviewed entries).

Sub-pathway: IMP from AMP
Step 1 of 1: AMP deaminase (EC 3.5.4.6). Genes: Ma06_g17200 (A0A804JH85), Ma10_g13290 (A0A804KVQ4), Ma11_g23080 (A0A804LB00)
  AMP + H2O + H(+) = IMP + NH4(+) [RHEA:14777]

Sub-pathway: IMP from hypoxanthine
Step 1 of 1: hypoxanthine phosphoribosyltransferase (EC 2.4.2.8). Genes: Ma06_g02490 (A0A804JBU1)
  IMP + diphosphate = hypoxanthine + 5-phospho-alpha-D-ribose 1-diphosphate [RHEA:17973]
